# beta-Alanine metabolism - Thermodesulfovibrio autotrophicus
KEGG pathway taut00410
Organism: Thermodesulfovibrio autotrophicus (Prokaryotes > Bacteria > Nitrospirota > Thermodesulfovibrio)
Projected from a reference pathway through KEGG orthologs, so not all of it need apply to this organism.
Class: Metabolism > Metabolism of other amino acids

## Reactions
  beta-Alanine => Pantothenate. ATP + (R)-Pantoate + beta-Alanine <=> AMP + Diphosphate + Pantothenate (R02473, EC 6.3.2.1). Catalysed by pantoate--beta-alanine ligase: panC (V4D30_09500).
  L-Aspartate => beta-Alanine. L-Aspartate <=> beta-Alanine + CO2 (R00489, EC 4.1.1.11). Catalysed by aspartate 1-decarboxylase: panD (V4D30_07320).
